Acetoin degradation in Thermus thermophilus HB8

Class: Ketone degradation. Proteins placed by automatic annotation (unreviewed entries).

Other members. Genes: TTHA0475 (Q5SL18)
